A KEGG organism pathway
Organism: Shewanella livingstonensis (Prokaryotes > Bacteria > other Gammaproteobacteria > Shewanella)
Projected from a reference pathway through KEGG orthologs, so not all of it need apply to this organism.

[Reactions]
* 5-Aminopentanoate <=> 5-Oxopentanoate. 5-Aminopentanoate + 2-Oxoglutarate <=> 5-Oxopentanoate + L-Glutamate (R02274, EC 2.6.1.48). Catalysed by 4-aminobutyrate aminotransferase / (S)-3-amino-2-methylpropionate transaminase / 5-aminovalerate transaminase: EGC82_17185.
* 5-Oxopentanoate <=> Glutarate. 5-Oxopentanoate + NAD+ + H2O <=> Glutarate + NADH + H+ (R02401, EC 1.2.1.20). Catalysed by succinate-semialdehyde dehydrogenase / glutarate-semialdehyde dehydrogenase: EGC82_17190.
* Crotonoyl-CoA => (S)-3-Hydroxybutanoyl-CoA. (S)-3-Hydroxybutanoyl-CoA <=> Crotonoyl-CoA + H2O (R03026, EC 4.2.1.17). Catalysed by 3-hydroxyacyl-CoA dehydrogenase / enoyl-CoA hydratase / 3-hydroxybutyryl-CoA epimerase: fadJ (EGC82_15205); 3-hydroxyacyl-CoA dehydrogenase / enoyl-CoA hydratase / 3-hydroxybutyryl-CoA epimerase / enoyl-CoA isomerase: fadB (EGC82_01180).
* (S)-3-Hydroxybutanoyl-CoA <=> Acetoacetyl-CoA. (S)-3-Hydroxybutanoyl-CoA + NAD+ <=> Acetoacetyl-CoA + NADH + H+ (R01975, EC 1.1.1.35). Catalysed by 3-hydroxyacyl-CoA dehydrogenase / enoyl-CoA hydratase / 3-hydroxybutyryl-CoA epimerase: fadJ; 3-hydroxyacyl-CoA dehydrogenase / enoyl-CoA hydratase / 3-hydroxybutyryl-CoA epimerase / enoyl-CoA isomerase: fadB.
* Acetoacetyl-CoA => Acetyl-CoA. 2 Acetyl-CoA <=> CoA + Acetoacetyl-CoA (R00238, EC 2.3.1.16, 2.3.1.9). Catalysed by acetyl-CoA C-acetyltransferase: EGC82_14640, EGC82_10885.
* L-Lysine <=> D-Lysine (R00460, EC 5.1.1.10). Catalysed by amino-acid racemase: EGC82_12060.
* [Dihydrolipoyllysine-residue succinyltransferase] S-glutaryldihydrolipoyllysine => Glutaryl-CoA. Glutaryl-CoA + Enzyme N6-(dihydrolipoyl)lysine <=> CoA + [Dihydrolipoyllysine-residue succinyltransferase] S-glutaryldihydrolipoyllysine (R02571, EC 2.3.1.61). Catalysed by 2-oxoglutarate dehydrogenase E2 component (dihydrolipoamide succinyltransferase): odhB (EGC82_09440).
* Enzyme N6-(dihydrolipoyl)lysine => Enzyme N6-(lipoyl)lysine. Enzyme N6-(dihydrolipoyl)lysine + NAD+ <=> Enzyme N6-(lipoyl)lysine + NADH + H+ (R07618, EC 1.8.1.4). Catalysed by dihydrolipoyl dehydrogenase: lpdA (EGC82_02975).

Name of this pathway: Lysine degradation - Shewanella livingstonensis
KEGG pathway slj00310
Class: Metabolism > Amino acid metabolism
